Organism: Petunia axillaris
Source: MapMan bin assignment (PLAZA 5.0)

Large component ECR1 (1):
Peaxi162Scf00134g02031

Small component AXR1/AXL (1):
Peaxi162Scf00389g00814

MapMan bin: Protein homeostasis > ubiquitin-proteasome system > ubiquitin-fold protein conjugation > RUB/NEDD8 conjugation (neddylation) > RUB activating E1 heterodimer
Identifier: 19.2.2.3.2
Parent bin: Protein homeostasis > ubiquitin-proteasome system > ubiquitin-fold protein conjugation > RUB/NEDD8 conjugation (neddylation)
Child terms with annotated genes: Protein homeostasis > ubiquitin-proteasome system > ubiquitin-fold protein conjugation > RUB/NEDD8 conjugation (neddylation) > RUB activating E1 heterodimer > large component ECR1 (1); Protein homeostasis > ubiquitin-proteasome system > ubiquitin-fold protein conjugation > RUB/NEDD8 conjugation (neddylation) > RUB activating E1 heterodimer > small component AXR1/AXL (1)
